A KEGG organism pathway
Organism: Campylobacter porcelli (Prokaryotes > Bacteria > Campylobacterota > Campylobacter)
Derived from the reference map by orthology, which does not show that the pathway is active here.

[Reaction sequence 1]
(1) Chorismate => 3-[(1-Carboxyvinyl)oxy]benzoate. Chorismate <=> 3-[(1-Carboxyvinyl)oxy]benzoate + H2O (R10666, EC 4.2.1.151). Catalysed by chorismate dehydratase: mqnA2 (CSUIS_1444).
(2) 3-[(1-Carboxyvinyl)oxy]benzoate => 6-Amino-6-deoxyfutalosine. S-Adenosyl-L-methionine + 3-[(1-Carboxyvinyl)oxy]benzoate + H2O <=> 6-Amino-6-deoxyfutalosine + L-Methionine + HCO3- (R10667, EC 2.5.1.120). Catalysed by aminodeoxyfutalosine synthase: CSUIS_0728.
(3) 6-Amino-6-deoxyfutalosine => Dehypoxanthine futalosine. 6-Amino-6-deoxyfutalosine + H2O <=> Dehypoxanthine futalosine + Adenine (R10668, EC 3.2.2.30). Catalysed by adenosylhomocysteine/aminodeoxyfutalosine nucleosidase: pfs (CSUIS_1294).
(4) Dehypoxanthine futalosine => Cyclic dehypoxanthine futalosine. Dehypoxanthine futalosine + S-Adenosyl-L-methionine <=> Cyclic dehypoxanthine futalosine + 5'-Deoxyadenosine + L-Methionine (R08588, EC 1.21.98.1). Catalysed by cyclic dehypoxanthinyl futalosine synthase: mqnC (CSUIS_0713).
(5) Cyclic dehypoxanthine futalosine => 1,4-Dihydroxy-6-naphthoate. Cyclic dehypoxanthine futalosine <=> 1,4-Dihydroxy-6-naphthoate + Glycerone (R08589, EC 4.1.99.29). Catalysed by 5,8-dihydroxy-2-naphthoate synthase: mqnD (CSUIS_0101).

[Further reactions]
- 4-Hydroxybenzoate + all-trans-Polyprenyl diphosphate => 4-Hydroxy-3-polyprenylbenzoate. all-trans-Polyprenyl diphosphate + 4-Hydroxybenzoate <=> 4-Hydroxy-3-polyprenylbenzoate + Diphosphate (R05000, EC 2.5.1.39). Catalysed by 4-hydroxybenzoate polyprenyltransferase: ubiA (CSUIS_1426).
- 2-Methoxy-6-all-trans-polyprenyl-1,4-benzoquinol => 5-Methoxy-2-methyl-3-(all-trans-polyprenyl)benzene-1,4-diol. S-Adenosyl-L-methionine + 2-Methoxy-6-all-trans-polyprenyl-1,4-benzoquinol <=> S-Adenosyl-L-homocysteine + 5-Methoxy-2-methyl-3-(all-trans-polyprenyl)benzene-1,4-diol (R09737, EC 2.1.1.201). Catalysed by demethylmenaquinone methyltransferase / 2-methoxy-6-polyprenyl-1,4-benzoquinol methylase: ubiE (CSUIS_0184).
- Demethylmenaquinol => Menaquinol. Demethylmenaquinol + S-Adenosyl-L-methionine <=> Menaquinol + S-Adenosyl-L-homocysteine (R09736, EC 2.1.1.163). Catalysed by demethylmenaquinone methyltransferase / 2-methoxy-6-polyprenyl-1,4-benzoquinol methylase: ubiE.
- 4-Hydroxy-3-polyprenylbenzoate => 2-Polyprenylphenol. 2-Polyprenylphenol + CO2 <=> 4-Hydroxy-3-polyprenylbenzoate (R04985, EC 4.1.1.98). Catalysed by 4-hydroxy-3-polyprenylbenzoate decarboxylase: menA (CSUIS_0272); flavin prenyltransferase: ubiX (CSUIS_1544).
- 6-Amino-6-deoxyfutalosine => Futalosine. 6-Amino-6-deoxyfutalosine + H2O <=> Futalosine + Ammonia (R10695, EC 3.5.4.40). Catalysed by aminodeoxyfutalosine deaminase: CSUIS_1383.
- 2-Polyprenyl-6-methoxy-1,4-benzoquinone + S-Adenosyl-L-methionine <=> 2-Polyprenyl-3-methyl-6-methoxy-1,4-benzoquinone + S-Adenosyl-L-homocysteine (R08774). Catalysed by demethylmenaquinone methyltransferase / 2-methoxy-6-polyprenyl-1,4-benzoquinol methylase: ubiE.

Name of this pathway: Ubiquinone and other terpenoid-quinone biosynthesis - Campylobacter porcelli
KEGG pathway camy00130
Class: Metabolism > Metabolism of cofactors and vitamins

[Modules complete in this genome]
- Menaquinone biosynthesis, modified futalosine pathway (M00931)
